One subsystem of EMBL GEMs Octadecabacter temperatus SB1, a genome-scale metabolic model of Octadecabacter temperatus SB1: 23 reactions and 15 genes.
The model file names no subsystems; reactions are grouped by the subsystem or pathway that their identifiers have in BiGG, VMH, KEGG or MetaCyc, so a group may be only a fragment of its pathway.

1. Acetoacetate transport via proton symport
   Acetoacetate [extracellular space] + H+ [extracellular space] <=> Acetoacetate [cytosol] + H+ [cytosol]

2. Acetaldehyde reversible transport
   Acetaldehyde [extracellular space] <=> Acetaldehyde [cytosol]
   Genes: none (spontaneous)

3. ARGtiDF
   L-Arginine [extracellular space] <=> L-Arginine [cytosol]
   Genes: WP_049835515.1

4. Benzoate transport (diffusion)
   Benzoate [extracellular space] <=> Benzoate [cytosol]
   Genes: none (spontaneous)

5. Choline transport via proton symport
   Choline [extracellular space] + H+ [extracellular space] <=> Choline [cytosol] + H+ [cytosol]
   Genes: WP_049833061.1

6. CO2 transporter via diffusion
   CO2 [extracellular space] <=> CO2 [cytosol]
   Genes: none (spontaneous)

7. D lactate transport via proton symport
   H+ [extracellular space] + D-Lactate [extracellular space] <=> H+ [cytosol] + D-Lactate [cytosol]

8. Glyceraldehyde facilitated diffusion
   D-Glyceraldehyde [extracellular space] <=> D-Glyceraldehyde [cytosol]
   Genes: WP_049834382.1

9. Glycerol transport via channel
   Glycerol [cytosol] <=> Glycerol [extracellular space]
   Genes: WP_049834382.1

10. H2O transport via diffusion
   H2O [extracellular space] <=> H2O [cytosol]
   Genes: WP_049835718.1 (can also be spontaneous)

11. H2St
   Hydrogen sulfide [extracellular space] <=> Hydrogen sulfide [cytosol]
   Genes: none (spontaneous)

12. Potassium reversible transport  via proton symport
   H+ [extracellular space] + Potassium [extracellular space] => H+ [cytosol] + Potassium [cytosol]
   Genes: WP_049833904.1 or WP_049834446.1

13. LYStiDF
   L-Lysine [extracellular space] <=> L-Lysine [cytosol]
   Genes: WP_049835515.1

14. Melibiose transport in via symport
   H+ [extracellular space] + Melibiose [extracellular space] => H+ [cytosol] + Melibiose [cytosol]

15. Sodium proton antiporter  HNA is 11
   Sodium [cytosol] + H+ [extracellular space] => H+ [cytosol] + Sodium [extracellular space]
   Genes: WP_049833439.1 or WP_049833440.1 or WP_049833441.1 or WP_049833442.1 or WP_049833443.1 or WP_049833444.1

16. Ammonia reversible transport
   Ammonium [extracellular space] <=> Ammonium [cytosol]
   Genes: none (spontaneous)

17. NO transport (diffusion)
   Nitric oxide [extracellular space] <=> Nitric oxide [cytosol]

18. O2 transport  diffusion
   O2 [extracellular space] <=> O2 [cytosol]
   Genes: none (spontaneous)

19. Ornithine transport via diffusion
   Ornithine [extracellular space] <=> Ornithine [cytosol]
   Genes: WP_049835515.1

20. Phosphate reversible transport via symport
   H+ [extracellular space] + Phosphate [extracellular space] <=> H+ [cytosol] + Phosphate [cytosol]
   Genes: WP_049835519.1

21. SO4t4 2
   2 Sodium [extracellular space] + Sulfate [extracellular space] => 2 Sodium [cytosol] + Sulfate [cytosol]
   Genes: WP_049833856.1

22. Spermidine transport out via proton antiport
   Spermidine [cytosol] + H+ [extracellular space] => H+ [cytosol] + Spermidine [extracellular space]
   Genes: WP_049833630.1

23. Urea transport via facilitate diffusion
   Urea [extracellular space] <=> Urea [cytosol]
   Genes: WP_049834382.1

Genes: WP_049835515.1, WP_049833061.1, WP_049834382.1, WP_049835718.1, WP_049833904.1, WP_049834446.1, WP_049833439.1, WP_049833440.1, WP_049833441.1, WP_049833442.1, WP_049833443.1, WP_049833444.1, WP_049835519.1, WP_049833856.1, WP_049833630.1

Subsystem: Transport, extracellular